One subsystem of EMBL GEMs Marinobacterium litorale DSM 23545, a genome-scale metabolic model of Marinobacterium litorale DSM 23545: 4 reactions and 4 genes.
The model file names no subsystems; reactions are grouped by the subsystem or pathway that their identifiers have in BiGG, VMH, KEGG or MetaCyc, so a group may be only a fragment of its pathway.

reaction | equation | compartment | EC | gene rule | PMID
Quinon:iron(III) oxidoreductase | 2 Fe3+ [extracellular space] + Ubiquinol [cytosol] -> 2 Fe2+ [extracellular space] + 2 H+ [extracellular space] + Ubiquinone [cytosol] | several | - | - | -
Cytochrome b Cytochrome c electron transfer | Ferrocytochrome c C42H53FeN8O6S2 + Ferricytochrome c <-> Ferricytochrome b + Ferrocytochrome C | cytosol | - | WP_027853875.1 | -
Cytochrome b Menaquinone oxidoreductase | Menaquinol 8 [cytosol] + 2 Ferricytochrome b [cytosol] -> Menaquinone 8 [cytosol] + 2 H+ [periplasm] + 2 Ferrocytochrome c C42H53FeN8O6S2 [cytosol] | several | - | - | -
Hydrogenase (menaquinone8: 2 protons) | 2 H+ [cytosol] + H2 [cytosol] + Menaquinone 8 [cytosol] -> Menaquinol 8 [cytosol] + 2 H+ [extracellular space] | several | - | WP_027853879.1 and WP_027853880.1 and WP_027853881.1 | -

Genes: WP_027853875.1, WP_027853879.1, WP_027853880.1, WP_027853881.1

Subsystem: Energy Metabolism